# Protein homeostasis > ubiquitin-proteasome system > ubiquitin-fold protein conjugation > Cullin-based ubiquitylation complexes > SKP1-CUL1-FBX (SCF) E3 ubiquitin ligase complexes > scaffold component CUL1/CUL2

Organism: Tarenaya hassleriana
Source: MapMan bin assignment (PLAZA 5.0)

Genes assigned to this bin (3):
- THA.LOC104825978
- THA.LOC104801259
- THA.LOC104815935

Identifier: 19.2.2.8.1.1
Parent bin: Protein homeostasis > ubiquitin-proteasome system > ubiquitin-fold protein conjugation > Cullin-based ubiquitylation complexes > SKP1-CUL1-FBX (SCF) E3 ubiquitin ligase complexes
